Organism: Streptomyces corynorhini. Proteins placed by automatic annotation (unreviewed entries).

Sub-pathway: IMP from hypoxanthine
Step 1 of 1: hypoxanthine phosphoribosyltransferase (EC 2.4.2.8). Genes: hpt (DVH02_03260, A0A370BJH3)
  GMP + diphosphate = guanine + 5-phospho-alpha-D-ribose 1-diphosphate [RHEA:25424]
  IMP + diphosphate = hypoxanthine + 5-phospho-alpha-D-ribose 1-diphosphate [RHEA:17973]

Pathway: IMP biosynthesis via salvage pathway (purine metabolism) in Streptomyces corynorhini.
